Organism: Manihot esculenta
Source: MapMan bin assignment (MapMan store resource 540)

Genes assigned to this bin (1):
- LOC110614098 (carbamoyl-phosphate synthase large chain, chloroplastic)

MapMan bin: Amino acid metabolism > glutamate group amino acid biosynthesis > glutamate-derived amino acids > arginine > carbamoyl phosphate synthetase heterodimer > large subunit
Identifier: 4.1.1.2.1.1
Parent bin: Amino acid metabolism > glutamate group amino acid biosynthesis > glutamate-derived amino acids > arginine > carbamoyl phosphate synthetase heterodimer
